Organism: Homo sapiens

Components:
1. PDE6D (Retinal rod rhodopsin-sensitive cGMP 3',5'-cyclic phosphodiesterase subunit delta, UniProt O43924)
2. UBL3 (Ubiquitin-like protein 3, UniProt O95164)
3. LMNA (Prelamin-A/C, UniProt P02545)
4. LMNB1 (Lamin-B1, UniProt P20700)
5. ARL3 (ADP-ribosylation factor-like protein 3, UniProt P36405)
6. LMNB2 (Lamin-B2, UniProt Q03252)
7. TBC1D10A (TBC1 domain family member 10A, UniProt Q9BXI6)
8. INPP5E (Phosphatidylinositol polyphosphate 5-phosphatase type IV, UniProt Q9NRR6)
9. FBXO10 (F-box only protein 10, UniProt Q9UK96)

hu.MAP: huMAP3_10614.1
Evidence: machine learning method evidence used in automatic assertion (ECO:0008004)

Complex: Predicted complex ARL3-FBXO10-INPP5E-LMNA and others
Complex Portal accession: CPX-19366